Organism: endosymbiont of Tevnia jerichonana (vent Tica). Proteins placed by automatic annotation (unreviewed entries).

Sub-pathway: protoheme from protoporphyrin-IX
Step 1 of 1: protoporphyrin ferrochelatase (EC 4.98.1.1); coproporphyrin ferrochelatase (EC 4.99.1.9). Genes: hemH (TevJSym_am00700, G2FFM2)
  heme b + 2 H(+) = protoporphyrin IX + Fe(2+) [RHEA:22584]
  Fe-coproporphyrin III + 2 H(+) = coproporphyrin III + Fe(2+) [RHEA:49572]

Not placed at a step:
Other members. Genes: TevJSym_ak00080 (G2FEZ7)

Pathway: protoheme biosynthesis (porphyrin-containing compound metabolism) in endosymbiont of Tevnia jerichonana (vent Tica).
